L-tryptophan biosynthesis in Methanotorris igneus Kol 5

Class: Amino-acid biosynthesis. Proteins placed by automatic annotation (unreviewed entries).

Sub-pathway: L-tryptophan from chorismate
Step 1 of 5: anthranilate synthase (EC 4.1.3.27). Genes: trpE (Metig_0632, F6BCH1)
  chorismate + L-glutamine = anthranilate + pyruvate + L-glutamate + H(+) [RHEA:21732]
Step 2 of 5: anthranilate phosphoribosyltransferase (EC 2.4.2.18). Genes: trpD (Metig_0825, F6BD09)
  N-(5-phospho-beta-D-ribosyl)anthranilate + diphosphate = 5-phospho-alpha-D-ribose 1-diphosphate + anthranilate [RHEA:11768]
Step 3 of 5: phosphoribosylanthranilate isomerase (EC 5.3.1.24). Genes: trpF (Metig_1688, F6BBU0)
  N-(5-phospho-beta-D-ribosyl)anthranilate = 1-(2-carboxyphenylamino)-1-deoxy-D-ribulose 5-phosphate [RHEA:21540]
Step 4 of 5: indole-3-glycerol-phosphate synthase (EC 4.1.1.48). Genes: trpC (Metig_0394, F6BB65)
  1-(2-carboxyphenylamino)-1-deoxy-D-ribulose 5-phosphate + H(+) = (1S,2R)-1-C-(indol-3-yl)glycerol 3-phosphate + CO2 + H2O [RHEA:23476]
Step 5 of 5: tryptophan synthase (EC 4.2.1.20). Genes: trpB (Metig_1537, F6BAY4), trpA (Metig_1538, F6BAY5)
  (1S,2R)-1-C-(indol-3-yl)glycerol 3-phosphate + L-serine = D-glyceraldehyde 3-phosphate + L-tryptophan + H2O [RHEA:10532]
